Organism: Vulcanibacillus modesticaldus. Proteins placed by automatic annotation (unreviewed entries).

Sub-pathway: L-threonine from L-aspartate
Step 1 of 5: aspartate kinase (EC 2.7.2.4). Genes: BHF71_06060 (A0A1D2YWM5), BHF71_00685 (A0A1D2YXU9)
  L-aspartate + ATP = 4-phospho-L-aspartate + ADP [RHEA:23776]
Step 2 of 5: aspartate-semialdehyde dehydrogenase (EC 1.2.1.11). Genes: asd (BHF71_00680, A0A1D2YXZ6)
  L-aspartate 4-semialdehyde + phosphate + NADP(+) = 4-phospho-L-aspartate + NADPH + H(+) [RHEA:24284]

Pathway: L-threonine biosynthesis (amino-acid biosynthesis) in Vulcanibacillus modesticaldus.
